Glycolysis / Gluconeogenesis in Micromonospora lupini str Lupac 08
Subsystem of EMBL GEMs Micromonospora lupini str Lupac 08, a genome-scale metabolic model of Micromonospora lupini str Lupac 08. It holds 22 reactions and 37 genes.
The model file names no subsystems; reactions are grouped by the subsystem or pathway that their identifiers have in BiGG, VMH, KEGG or MetaCyc, so a group may be only a fragment of its pathway.

- Ethanol + NADP+ <-> Acetaldehyde + H+ + NADPH in the cytosol. Alcohol dehydrogenase (ethanol, NADP) (EC 1.1.1.1, 1.1.1.184, 1.1.1.2), encoded by WP_007457950.1 or WP_039906518.1 or WP_039908982.1.
- D-Glycerate 2-phosphate <-> H2O + Phosphoenolpyruvate in the cytosol. Enolase (EC 4.2.1.11), encoded by WP_007455677.1 or WP_007465977.1.
- ADP + H+ + Phosphoenolpyruvate -> ATP + Pyruvate in the cytosol. Pyruvate kinase (EC 2.7.1.40), encoded by WP_007460618.1 or WP_007462842.1.
- CoA + NAD+ + Pyruvate -> Acetyl-CoA + CO2 + NADH in the cytosol. Pyruvate dehydrogenase (EC 2.3.1.12), encoded by WP_007463485.1 and WP_039906652.1 and WP_039907132.1.
- CoA + Pyruvate + 2 Oxidized ferredoxin -> Acetyl-CoA + CO2 + H+ + 2 Reduced ferredoxin in the cytosol. Pyruvate-ferredoxin oxidoreductase (EC 1.2.7.1, 1.2.7.11), no gene assigned.
- ATP + H2O + Pyruvate -> AMP + 2 H+ + Phosphoenolpyruvate + Phosphate in the cytosol. Phosphoenolpyruvate synthase (EC 2.7.9.2), encoded by WP_007457488.1 or WP_007461837.1.
- NAD+ + Dihydrolipolprotein -> H+ + NADH + Lipoylprotein in the cytosol. Glycine-cleavage complex (EC 1.8.1.4), encoded by WP_039906652.1 or (WP_007455527.1 and WP_007458904.1).
- ATP + D-Glucose -> ADP + D-Glucose 6-phosphate + H+ in the cytosol. Hexokinase (D-glucose:ATP) (EC 2.7.1.2), encoded by WP_007463141.1 or WP_007463822.1 or WP_007465119.1.
- D-Glucose 6-phosphate <-> D-Fructose 6-phosphate in the cytosol. Glucose-6-phosphate isomerase (EC 5.3.1.9), encoded by WP_007462725.1.
- ATP + D-Fructose 6-phosphate -> ADP + D-Fructose 1,6-bisphosphate + H+ in the cytosol. Phosphofructokinase (EC 2.7.1.11), encoded by WP_039906634.1 and WP_039908838.1.
- D-Fructose 1,6-bisphosphate <-> Dihydroxyacetone phosphate + Glyceraldehyde 3-phosphate in the cytosol. Fructose-bisphosphate aldolase (EC 4.1.2.13), encoded by WP_007454263.1.
- Dihydroxyacetone phosphate <-> Glyceraldehyde 3-phosphate in the cytosol. Triose-phosphate isomerase (EC 5.3.1.1), encoded by WP_007462737.1.
- Glyceraldehyde 3-phosphate + NAD+ + Phosphate <-> 3-Phospho-D-glyceroyl phosphate + H+ + NADH in the cytosol. Glyceraldehyde-3-phosphate dehydrogenase (EC 1.2.1.59), encoded by WP_007462740.1.
- 3-Phospho-D-glycerate + ATP <-> 3-Phospho-D-glyceroyl phosphate + ADP in the cytosol. Phosphoglycerate kinase (EC 2.7.2.3), encoded by WP_007462738.1.
- D-Fructose 1,6-bisphosphate + H2O -> D-Fructose 6-phosphate + Phosphate in the cytosol. Fructose-bisphosphatase (EC 3.1.3.11), encoded by WP_007455647.1 or WP_007464745.1.
- GTP + Oxaloacetate -> CO2 + GDP + Phosphoenolpyruvate in the cytosol. PEPCK re (EC 4.1.1.32), encoded by WP_007455613.1.
- D-Glycerate 2-phosphate <-> 3-Phospho-D-glycerate in the cytosol. Phosphoglycerate mutase (EC 5.4.2.12), encoded by WP_007454496.1 or WP_007457960.1 or WP_007463411.1 or WP_007465667.1.
- Glycogen -> Branching glycogen in the cytosol. 1,4-alpha-glucan branching enzyme (glycogen -> bglycogen) (EC 2.4.1.18), encoded by WP_007457862.1.
- Branching glycogen -> Glycogen in the cytosol. Glycogen debranching enzyme (bglycogen -> glycogen) (EC 2.4.1.18), encoded by WP_007459595.1.
- Glycogen + Phosphate -> D-Glucose 1-phosphate in the cytosol. Glycogen phosphorylase, encoded by WP_007457862.1 or WP_007462462.1.
- ATP + D-Glucose 1-phosphate + H+ -> ADPglucose + Diphosphate in the cytosol. Glucose-1-phosphate adenylyltransferase (EC 2.7.7.27), encoded by WP_007455333.1 or WP_007457878.1.
- ADPglucose -> ADP + Glycogen + H+ in the cytosol. Glycogen synthase (ADPGlc) (EC 2.4.1.21), encoded by WP_007458507.1.